# beta-Alanine metabolism - Gemmata massiliana
KEGG pathway gms00410
Organism: Gemmata massiliana (Prokaryotes > Bacteria > Planctomycetota > Gemmata)
The steps and any description are KEGG's general ones. This genome's genes are matched to them by orthology.
Class: Metabolism > Metabolism of other amino acids

Reactions
beta-Alanine <=> 3-Oxopropanoate. beta-Alanine + 2-Oxoglutarate <=> 3-Oxopropanoate + L-Glutamate (R00908, EC 2.6.1.19). Catalysed by 4-aminobutyrate aminotransferase: SOIL9_82970; 4-aminobutyrate aminotransferase / (S)-3-amino-2-methylpropionate transaminase / 5-aminovalerate transaminase: SOIL9_27560.
beta-Alanine => Pantothenate. ATP + (R)-Pantoate + beta-Alanine <=> AMP + Diphosphate + Pantothenate (R02473, EC 6.3.2.1). Catalysed by pantoate--beta-alanine ligase: SOIL9_56730.
L-Aspartate => beta-Alanine. L-Aspartate <=> beta-Alanine + CO2 (R00489, EC 4.1.1.11). Catalysed by aspartate 1-decarboxylase: SOIL9_79230.
3-Aminopropanal => beta-Alanine. 3-Aminopropanal + NAD+ + H2O <=> beta-Alanine + NADH + H+ (R00904, EC 1.2.1.3). Catalysed by aldehyde dehydrogenase (NAD+): SOIL9_59540, SOIL9_82990.
4-Aminobutyraldehyde => 4-Aminobutanoate. 4-Aminobutyraldehyde + NAD+ + H2O <=> 4-Aminobutanoate + NADH + H+ (R02549, EC 1.2.1.3). Catalysed by aldehyde dehydrogenase (NAD+): SOIL9_59540, SOIL9_82990.
1,3-Diaminopropane => 3-Aminopropanal. 1,3-Diaminopropane + Oxygen + H2O <=> 3-Aminopropanal + Ammonia + Hydrogen peroxide (R03139, EC 1.4.3.21). Catalysed by primary-amine oxidase: SOIL9_62110.
